Organism: Vibrio fortis. Proteins placed by automatic annotation (unreviewed entries).

Member: glutathione gamma-glutamate hydrolase (EC 3.4.19.13); gamma-glutamyltransferase (EC 2.3.2.2). Genes: VFDL14_12960 (A0A066UKI4)
  an S-substituted glutathione + H2O = an S-substituted L-cysteinylglycine + L-glutamate [RHEA:59468]
  an N-terminal (5-L-glutamyl)-[peptide] + an alpha-amino acid = 5-L-glutamyl amino acid + an N-terminal L-alpha-aminoacyl-[peptide] [RHEA:23904]
  glutathione + H2O = L-cysteinylglycine + L-glutamate [RHEA:28807]

Pathway: glutathione metabolism (sulfur metabolism) in Vibrio fortis.
